# Arginine and proline metabolism - Eubacterium callanderi
KEGG pathway elm00330
Organism: Eubacterium callanderi (Prokaryotes > Bacteria > Clostridia > Eubacterium)
Derived from the reference map by orthology, which does not show that the pathway is active here.
Class: Metabolism > Amino acid metabolism

[Proline biosynthesis, glutamate => proline (module M00015, complete in this genome)]
1. L-Glutamate => L-Glutamyl 5-phosphate. ATP + L-Glutamate <=> ADP + L-Glutamyl 5-phosphate (R00239, EC 2.7.2.11). Catalysed by glutamate 5-kinase: ELI_2059.
2. L-Glutamyl 5-phosphate => L-Glutamate 5-semialdehyde. L-Glutamate 5-semialdehyde + Orthophosphate + NADP+ <=> L-Glutamyl 5-phosphate + NADPH + H+ (R03313, EC 1.2.1.41). Catalysed by glutamate-5-semialdehyde dehydrogenase: ELI_0635.
3. L-Glutamate 5-semialdehyde <=> (S)-1-Pyrroline-5-carboxylate. L-Glutamate 5-semialdehyde <=> (S)-1-Pyrroline-5-carboxylate + H2O (R03314). Non-enzymatic.
4. (S)-1-Pyrroline-5-carboxylate <=> L-Proline. L-Proline + NADP+ <=> (S)-1-Pyrroline-5-carboxylate + NADPH + H+ (R01251, EC 1.5.1.2). Catalysed by pyrroline-5-carboxylate reductase: ELI_1030.

[Further reactions]
* L-Arginine => Agmatine. L-Arginine <=> Agmatine + CO2 (R00566, EC 4.1.1.19). Catalysed by arginine decarboxylase: ELI_4567.
* (S)-1-Pyrroline-5-carboxylate <=> L-Proline. L-Proline + NAD+ <=> (S)-1-Pyrroline-5-carboxylate + NADH + H+ (R01248, EC 1.5.1.2). Catalysed by pyrroline-5-carboxylate reductase: ELI_1030.
* L-1-Pyrroline-3-hydroxy-5-carboxylate => Hydroxyproline. Hydroxyproline + NAD+ <=> L-1-Pyrroline-3-hydroxy-5-carboxylate + NADH + H+ (R03291, EC 1.5.1.2). Catalysed by pyrroline-5-carboxylate reductase: ELI_1030.
* L-1-Pyrroline-3-hydroxy-5-carboxylate => Hydroxyproline. Hydroxyproline + NADP+ <=> L-1-Pyrroline-3-hydroxy-5-carboxylate + NADPH + H+ (R03293, EC 1.5.1.2). Catalysed by pyrroline-5-carboxylate reductase: ELI_1030.
* L-erythro-4-Hydroxyglutamate => (4R)-4-Hydroxy-2-oxoglutarate. L-erythro-4-Hydroxyglutamate + 2-Oxoglutarate <=> (4R)-4-Hydroxy-2-oxoglutarate + L-Glutamate (R05052, EC 2.6.1.1). Catalysed by aspartate aminotransferase: ELI_0170, ELI_1218.
* L-Proline <=> D-Proline (R01255, EC 5.1.1.4). Catalysed by proline racemase: ELI_0038.

[Other genes on the map]
* ELI_0962: amidinotransferase family protein [K28013; EC 4.3.1.12]

[Modules complete in this genome]
* Proline biosynthesis, glutamate => proline (M00015)
